Organism: Setaria italica. Proteins placed by automatic annotation (unreviewed entries).

Sub-pathway: L-leucine from 3-methyl-2-oxobutanoate
Step 1 of 4: 2-isopropylmalate synthase (EC 2.3.3.13). Genes: LOC101754154 (K3Y5W4), LOC101767679 (K3ZHQ5)
  3-methyl-2-oxobutanoate + acetyl-CoA + H2O = (2S)-2-isopropylmalate + CoA + H(+) [RHEA:21524]
Step 3 of 4: 3-isopropylmalate dehydrogenase (EC 1.1.1.85). Genes: LOC101771044 (K3Z6P5)
  (2R,3S)-3-isopropylmalate + NAD(+) = 4-methyl-2-oxopentanoate + CO2 + NADH [RHEA:32271]

Not placed at a step:
Other members. Genes: LOC101766127 (K3YRQ5)

Pathway: L-leucine biosynthesis (amino-acid biosynthesis) in Setaria italica.
